# Valine, leucine and isoleucine biosynthesis - Actinomyces weissii
KEGG pathway awe00290
Organism: Actinomyces weissii (Prokaryotes > Bacteria > Actinomycetota > Actinomyces)
Projected from a reference pathway through KEGG orthologs, so not all of it need apply to this organism.
Class: Metabolism > Amino acid metabolism

Valine/isoleucine biosynthesis, pyruvate => valine / 2-oxobutanoate => isoleucine (module M00019, complete in this genome)
(1) Pyruvate => (S)-2-Acetolactate. (S)-2-Acetolactate + CO2 <=> 2 Pyruvate (R00226, EC 2.2.1.6). Catalysed by acetolactate synthase I/II/III large subunit: JG540_03390; acetolactate synthase I/III small subunit: ilvN (JG540_03395).
(2) (S)-2-Acetolactate <=> 3-Hydroxy-3-methyl-2-oxobutanoic acid (R05071, EC 1.1.1.86). Catalysed by ketol-acid reductoisomerase: ilvC (JG540_03400).
(3) 3-Hydroxy-3-methyl-2-oxobutanoic acid <=> (R)-2,3-Dihydroxy-3-methylbutanoate. (R)-2,3-Dihydroxy-3-methylbutanoate + NADP+ <=> 3-Hydroxy-3-methyl-2-oxobutanoic acid + NADPH + H+ (R04440, EC 1.1.1.86). Catalysed by ketol-acid reductoisomerase: ilvC.
- Alternative to steps 2-3: (S)-2-Acetolactate => (R)-2,3-Dihydroxy-3-methylbutanoate. (R)-2,3-Dihydroxy-3-methylbutanoate + NADP+ <=> (S)-2-Acetolactate + NADPH + H+ (R04439, EC 1.1.1.86). Catalysed by ketol-acid reductoisomerase: ilvC.
(4) (R)-2,3-Dihydroxy-3-methylbutanoate => 3-Methyl-2-oxobutanoic acid. (R)-2,3-Dihydroxy-3-methylbutanoate <=> 3-Methyl-2-oxobutanoic acid + H2O (R04441, EC 4.2.1.9). Catalysed by dihydroxy-acid dehydratase: ilvD (JG540_08750).
(5) 3-Methyl-2-oxobutanoic acid => L-Valine. L-Valine + 2-Oxoglutarate <=> 3-Methyl-2-oxobutanoic acid + L-Glutamate (R01214, EC 2.6.1.42). Catalysed by branched-chain amino acid aminotransferase: JG540_03435.
(6) New starting compound: 2-Oxobutanoate => (S)-2-Aceto-2-hydroxybutanoate. Pyruvate + 2-Oxobutanoate <=> (S)-2-Aceto-2-hydroxybutanoate + CO2 (R08648, EC 2.2.1.6). Catalysed by acetolactate synthase I/II/III large subunit: JG540_03390; acetolactate synthase I/III small subunit: ilvN.
(7) (S)-2-Aceto-2-hydroxybutanoate <=> (R)-3-Hydroxy-3-methyl-2-oxopentanoate (R05069, EC 1.1.1.86). Catalysed by ketol-acid reductoisomerase: ilvC.
(8) (R)-3-Hydroxy-3-methyl-2-oxopentanoate <=> (R)-2,3-Dihydroxy-3-methylpentanoate. (R)-2,3-Dihydroxy-3-methylpentanoate + NADP+ <=> (R)-3-Hydroxy-3-methyl-2-oxopentanoate + NADPH + H+ (R05068, EC 1.1.1.86). Catalysed by ketol-acid reductoisomerase: ilvC.
(9) (R)-2,3-Dihydroxy-3-methylpentanoate => (S)-3-Methyl-2-oxopentanoic acid. (R)-2,3-Dihydroxy-3-methylpentanoate <=> (S)-3-Methyl-2-oxopentanoic acid + H2O (R05070, EC 4.2.1.9). Catalysed by dihydroxy-acid dehydratase: ilvD.
(10) (S)-3-Methyl-2-oxopentanoic acid => L-Isoleucine. L-Isoleucine + 2-Oxoglutarate <=> (S)-3-Methyl-2-oxopentanoic acid + L-Glutamate (R02199, EC 2.6.1.42). Catalysed by branched-chain amino acid aminotransferase: JG540_03435.

Leucine biosynthesis, 2-oxoisovalerate => 2-oxoisocaproate (module M00432, complete in this genome)
(1) 3-Methyl-2-oxobutanoic acid + Acetyl-CoA => alpha-Isopropylmalate. alpha-Isopropylmalate + CoA <=> Acetyl-CoA + 3-Methyl-2-oxobutanoic acid + H2O (R01213, EC 2.3.3.13). Catalysed by 2-isopropylmalate synthase: leuA (JG540_06125).
(2) alpha-Isopropylmalate <=> (2R,3S)-3-Isopropylmalate. alpha-Isopropylmalate <=> 2-Isopropylmaleate + H2O (R03968, EC 4.2.1.33). Catalysed by 3-isopropylmalate/(R)-2-methylmalate dehydratase large subunit: leuC (JG540_06690); 3-isopropylmalate/(R)-2-methylmalate dehydratase small subunit: leuD (JG540_06685). Then: (2R,3S)-3-Isopropylmalate <=> 2-Isopropylmaleate + H2O (R04001, EC 4.2.1.33). Catalysed by 3-isopropylmalate/(R)-2-methylmalate dehydratase large subunit: leuC; 3-isopropylmalate/(R)-2-methylmalate dehydratase small subunit: leuD.
(3) (2R,3S)-3-Isopropylmalate => 4-Methyl-2-oxopentanoate. (2R,3S)-3-Isopropylmalate + NAD+ <=> (2S)-2-Isopropyl-3-oxosuccinate + NADH + H+ (R04426, EC 1.1.1.85). Catalysed by 3-isopropylmalate dehydrogenase: JG540_03420. Then: 4-Methyl-2-oxopentanoate + CO2 <=> (2S)-2-Isopropyl-3-oxosuccinate (R01652). Non-enzymatic.

Isoleucine biosynthesis, pyruvate => 2-oxobutanoate (module M00535, partly present)
(1) Pyruvate => (R)-2-Methylmalate. Reaction R07399. No gene is listed for this step.
(2) (R)-2-Methylmalate => 2-Methylmaleate. (R)-2-Methylmalate <=> 2-Methylmaleate + H2O (R03896, EC 4.2.1.35). Catalysed by 3-isopropylmalate/(R)-2-methylmalate dehydratase large subunit: leuC; 3-isopropylmalate/(R)-2-methylmalate dehydratase small subunit: leuD.
(3) 2-Methylmaleate => D-erythro-3-Methylmalate. 2-Methylmaleate + H2O <=> D-erythro-3-Methylmalate (R03898, EC 4.2.1.35). Catalysed by 3-isopropylmalate/(R)-2-methylmalate dehydratase large subunit: leuC; 3-isopropylmalate/(R)-2-methylmalate dehydratase small subunit: leuD.
(4) D-erythro-3-Methylmalate => 2-Oxobutanoate. 2-Oxobutanoate + CO2 + NADH + H+ <=> D-erythro-3-Methylmalate + NAD+ (R00994, EC 1.1.1.85). Catalysed by 3-isopropylmalate dehydrogenase: JG540_03420.

Further reactions
- L-Threonine => 2-Oxobutanoate. L-Threonine <=> 2-Oxobutanoate + Ammonia (R00996, EC 4.3.1.19). Catalysed by threonine dehydratase: ilvA (JG540_08745).
- L-Leucine <=> 4-Methyl-2-oxopentanoate. L-Leucine + 2-Oxoglutarate <=> 4-Methyl-2-oxopentanoate + L-Glutamate (R01090, EC 2.6.1.42). Catalysed by branched-chain amino acid aminotransferase: JG540_03435.

Modules complete in this genome
- Valine/isoleucine biosynthesis, pyruvate => valine / 2-oxobutanoate => isoleucine (M00019)
- Isoleucine biosynthesis, threonine => 2-oxobutanoate => isoleucine (M00570)
- Leucine biosynthesis, 2-oxoisovalerate => 2-oxoisocaproate (M00432)
